L-kynurenine degradation in Aureimonas jatrophae

Class: Amino-acid degradation. Proteins placed by automatic annotation (unreviewed entries).

Sub-pathway: L-alanine and anthranilate from L-kynurenine
Step 1 of 1: kynureninase (EC 3.7.1.3). Genes: kynU (SAMN05192530_104203, A0A1H0HQ31)
  3-hydroxy-L-kynurenine + H2O = 3-hydroxyanthranilate + L-alanine + H(+) [RHEA:25143]
  L-kynurenine + H2O = anthranilate + L-alanine + H(+) [RHEA:16813]
